Polypeptide chain elongation in Blautia wexlerae

Class: Protein biosynthesis. Proteins placed by automatic annotation (unreviewed entries).

Other members. Genes: efp (BWLFYP14_02228, A0A174P7F7)
